Mycolic acid biosynthesis in Kytococcus aerolatus

Class: Lipid metabolism. Proteins placed by automatic annotation (unreviewed entries).

Member: enoyl-[acyl-carrier-protein] reductase (NADH) (EC 1.3.1.9). Genes: SAMN05445756_0115 (A0A212T0Y6)
  a 2,3-saturated acyl-[ACP] + NAD(+) = a (2E)-enoyl-[ACP] + NADH + H(+) [RHEA:10240]
